MapMan bin: Phytohormone action > salicylic acid > perception and signal transduction > receptor protein (NPR3/4)
Species: Oropetium thomaeum
Database: MapMan bin assignment (PLAZA 5.0)
Identifier: 11.8.2.1
Parent bin: Phytohormone action > salicylic acid > perception and signal transduction

Genes assigned to this bin (2):
- Ot_Chr3_g12640
- Ot_Chr4_gn35513
